FMN biosynthesis in Advenella kashmirensis W13003

Class: Cofactor biosynthesis. Proteins placed by automatic annotation (unreviewed entries).

Sub-pathway: FMN from riboflavin (ATP route)
Step 1 of 1: riboflavin kinase (EC 2.7.1.26); FAD synthase (EC 2.7.7.2). Genes: W822_22680 (V8QLS8)
  riboflavin + ATP = FMN + ADP + H(+) [RHEA:14357]
  FMN + ATP + H(+) = FAD + diphosphate [RHEA:17237]
